MapMan bin: Polyamine metabolism > polyamine conjugation
Species: Oryza sativa Kitaake
Database: MapMan bin assignment (PLAZA 5.0)
Identifier: 8.4
Parent bin: Polyamine metabolism
Child terms with annotated genes: Polyamine metabolism > polyamine conjugation > polyamine N-acetyltransferase (NATA) (1)

Polyamine metabolism > polyamine conjugation > polyamine N-acetyltransferase (NATA) (1):
OsKitaake03g041400
